Organism: Clostridium saccharoperbutylacetonicum N1-4(HMT). Proteins placed by automatic annotation (unreviewed entries).

Member: aldose 1-epimerase (EC 5.1.3.3). Genes: mro (Cspa_c47020, M1LYT3)
  alpha-D-glucose = beta-D-glucose [RHEA:10264]

Pathway: hexose metabolism (carbohydrate metabolism) in Clostridium saccharoperbutylacetonicum N1-4(HMT).
